Photobacterium_phosphoreum_S20_bc16_testmultiplegenomes (TheMEMOLab/SalmonMicrobialGenomeAtlas_SMGA): Folate biosynthesis
Organism: Photobacterium phosphoreum
14 reactions and 13 genes.
The model file names no subsystems; reactions are grouped by the subsystem or pathway that their identifiers have in BiGG, VMH, KEGG or MetaCyc, so a group may be only a fragment of its pathway.

1. GTP 8 9 hydrolase, EC 3.5.4.16
   H2O + GTP => Formamidopyrimidine nucleoside triphosphate  (cytosol)
   Genes: Photobacterium_phosphoreum_S20_bc16__testmultiplegenomes.RAST.CDS.412

2. formamidopyrimidine nucleoside triphosphate amidohydrolase, EC 3.5.4.16
   H2O + Formamidopyrimidine nucleoside triphosphate <=> H+ + Formate + 2,5-Diaminopyrimidine nucleoside triphosphate  (cytosol)
   Genes: Photobacterium_phosphoreum_S20_bc16__testmultiplegenomes.RAST.CDS.412

3. 2 5 Diaminopyrimidine nucleoside triphosphate mutase, EC 3.5.4.16
   2,5-Diaminopyrimidine nucleoside triphosphate <=> 2,5-Diamino-6-(5-triphosphoryl-3,4-trihydroxy-2-oxopentyl)- amino-4-oxopyrimidine  (cytosol)
   Genes: Photobacterium_phosphoreum_S20_bc16__testmultiplegenomes.RAST.CDS.412

4. 2 Amino 4 hydroxy 6 erythro 1 2 3 trihydroxypropyl dihydropteridine triphosphate hydrolase, EC 3.5.4.16
   2,5-Diamino-6-(5-triphosphoryl-3,4-trihydroxy-2-oxopentyl)- amino-4-oxopyrimidine => H2O + 2-Amino-4-hydroxy-6-(erythro-1,2,3-trihydroxypropyl)dihydropteridine triphosphate  (cytosol)
   Genes: Photobacterium_phosphoreum_S20_bc16__testmultiplegenomes.RAST.CDS.888 or Photobacterium_phosphoreum_S20_bc16__testmultiplegenomes.RAST.CDS.412

5. 2 Amino 4 hydroxy 6 erythro 1 2 3 trihydroxypropyl dihydropteridine triphosphate phosphohydrolase alkaline optimum, EC 3.1.3.1
   3 H2O + 2-Amino-4-hydroxy-6-(erythro-1,2,3-trihydroxypropyl)dihydropteridine triphosphate => 3 H+ + 3 Phosphate + Dihydroneopterin  (cytosol)
   Genes: Photobacterium_phosphoreum_S20_bc16__testmultiplegenomes.RAST.CDS.588

6. 2 amino 4 hydroxy 6 D erythro 1 2 3 trihydroxypropyl 7 8 dihydropteridine glycolaldehyde lyase, EC 4.1.2.25
   Dihydroneopterin <=> 6-hydroxymethyl dihydropterin + Glycolaldehyde  (cytosol)
   Genes: Photobacterium_phosphoreum_S20_bc16__testmultiplegenomes.RAST.CDS.1450

7. 2 amino 4 hydroxy 6 hydroxymethyl 7 8 dihydropteridine 4 aminobenzoate 2 amino 4 hydroxydihydropteridine 6 methenyltransferase, EC 2.5.1.15
   4-Aminobenzoate + 6-hydroxymethyl dihydropterin <=> H2O + Dihydropteroate  (cytosol)
   Genes: Photobacterium_phosphoreum_S20_bc16__testmultiplegenomes.RAST.CDS.1303 or (Photobacterium_phosphoreum_S20_bc16__testmultiplegenomes.RAST.CDS.2191 or Photobacterium_phosphoreum_S20_bc16__testmultiplegenomes.RAST.CDS.1449)

8. 7 8 dihydropteroate L glutamate ligase ADP forming, EC 6.3.2.12, 6.3.2.17
   ATP + L-Glutamate + Dihydropteroate => H+ + ADP + Phosphate + 7,8-Dihydrofolate  (cytosol)
   Genes: Photobacterium_phosphoreum_S20_bc16__testmultiplegenomes.RAST.CDS.2596 and Photobacterium_phosphoreum_S20_bc16__testmultiplegenomes.RAST.CDS.2596

9. ATP 2 amino 4 hydroxy 6 hydroxymethyl 7 8 dihydropteridine 6 pyrophosphotransferase, EC 2.7.6.3
   ATP + 6-hydroxymethyl dihydropterin => H+ + AMP + 6-hydroxymethyl-dihydropterin pyrophosphate  (cytosol)
   Genes: Photobacterium_phosphoreum_S20_bc16__testmultiplegenomes.RAST.CDS.1449 or Photobacterium_phosphoreum_S20_bc16__testmultiplegenomes.RAST.CDS.2191

10. 2 amino 4 hydroxy 6 hydroxymethyl 7 8 dihydropteridine diphosphate 4 aminobenzoate 2 amino 4 hydroxydihydropteridine 6 methenyltransferase, EC 2.5.1.15
   4-Aminobenzoate + 6-hydroxymethyl-dihydropterin pyrophosphate => H+ + Diphosphate + Dihydropteroate  (cytosol)
   Genes: Photobacterium_phosphoreum_S20_bc16__testmultiplegenomes.RAST.CDS.1303 or (Photobacterium_phosphoreum_S20_bc16__testmultiplegenomes.RAST.CDS.1449 or Photobacterium_phosphoreum_S20_bc16__testmultiplegenomes.RAST.CDS.2191)

11. chorismate L glutamine aminotransferase, EC 2.6.1.85
   L-Glutamine + Chorismate <=> L-Glutamate + 4-amino-4-deoxychorismate  (cytosol)
   Genes: Photobacterium_phosphoreum_S20_bc16__testmultiplegenomes.RAST.CDS.2013 or Photobacterium_phosphoreum_S20_bc16__testmultiplegenomes.RAST.CDS.699

12. 4 amino 4 deoxychorismate pyruvate lyase, EC 4.1.3.38
   4-amino-4-deoxychorismate => H+ + Pyruvate + 4-Aminobenzoate  (cytosol)
   Genes: Photobacterium_phosphoreum_S20_bc16__testmultiplegenomes.RAST.CDS.2781

13. 5 6 7 8 tetrahydrobiopterin NAD plus oxidoreductase, EC 1.5.1.34, 1.6.99.7
   H+ + NADH + 6,7-Dihydrobiopterin <=> NAD+ + Tetrahydrobiopterin  (cytosol)
   Genes: Photobacterium_phosphoreum_S20_bc16__testmultiplegenomes.RAST.CDS.3325 or Photobacterium_phosphoreum_S20_bc16__testmultiplegenomes.RAST.CDS.4313

14. 5 6 7 8 tetrahydrobiopterin NADP plus oxidoreductase, EC 1.5.1.34
   H+ + NADPH + 6,7-Dihydrobiopterin <=> NADP+ + Tetrahydrobiopterin  (cytosol)
   Genes: Photobacterium_phosphoreum_S20_bc16__testmultiplegenomes.RAST.CDS.4313 or Photobacterium_phosphoreum_S20_bc16__testmultiplegenomes.RAST.CDS.3325